Carbon fixation in photosynthetic organisms - Cyanobium sp. NIES-981
KEGG pathway cyi00710
Organism: Cyanobium sp. NIES-981 (Prokaryotes > Bacteria > Cyanobacteriota > Cyanobium)
Projected from a reference pathway through KEGG orthologs, so not all of it need apply to this organism.
Class: Metabolism > Energy metabolism

Reductive pentose phosphate cycle (Calvin cycle) (module M00165, complete in this genome):
1) CO2 + D-Ribulose 1,5-bisphosphate => 3-Phospho-D-glycerate. D-Ribulose 1,5-bisphosphate + CO2 + H2O <=> 2 3-Phospho-D-glycerate (R00024, EC 4.1.1.39). Catalysed by ribulose-bisphosphate carboxylase large chain: cbbL (CBM981_0866); ribulose-bisphosphate carboxylase small chain: cbbS (CBM981_0867).
2) 3-Phospho-D-glycerate => 3-Phospho-D-glyceroyl phosphate. ATP + 3-Phospho-D-glycerate <=> ADP + 3-Phospho-D-glyceroyl phosphate (R01512, EC 2.7.2.3). Catalysed by phosphoglycerate kinase: pgk (CBM981_2205).
3) 3-Phospho-D-glyceroyl phosphate => D-Glyceraldehyde 3-phosphate. D-Glyceraldehyde 3-phosphate + Orthophosphate + NAD+ <=> 3-Phospho-D-glyceroyl phosphate + NADH + H+ (R01061, EC 1.2.1.12, 1.2.1.59). Catalysed by glyceraldehyde 3-phosphate dehydrogenase (phosphorylating): gapA (CBM981_0673); glyceraldehyde-3-phosphate dehydrogenase (NAD(P)+) (phosphorylating): gap (CBM981_2391). Alternatively: D-Glyceraldehyde 3-phosphate + Orthophosphate + NADP+ <=> 3-Phospho-D-glyceroyl phosphate + NADPH + H+ (R01063, EC 1.2.1.59). Catalysed by glyceraldehyde-3-phosphate dehydrogenase (NAD(P)+) (phosphorylating): gap.
4) D-Glyceraldehyde 3-phosphate <=> Glycerone phosphate (R01015, EC 5.3.1.1). Catalysed by triosephosphate isomerase (TIM): tpiA (CBM981_1094).
5) D-Glyceraldehyde 3-phosphate + Glycerone phosphate => D-Fructose 1,6-bisphosphate. D-Fructose 1,6-bisphosphate <=> Glycerone phosphate + D-Glyceraldehyde 3-phosphate (R01068, EC 4.1.2.13). Catalysed by fructose-bisphosphate aldolase, class I: CBM981_0413; fructose-bisphosphate aldolase, class II: fbaA (CBM981_0251).
6) D-Fructose 1,6-bisphosphate => D-Fructose 6-phosphate. D-Fructose 1,6-bisphosphate + H2O <=> D-Fructose 6-phosphate + Orthophosphate (R00762, EC 3.1.3.11). Catalysed by fructose-1,6-bisphosphatase II / sedoheptulose-1,7-bisphosphatase: CBM981_0612.
7) D-Fructose 6-phosphate + D-Glyceraldehyde 3-phosphate <=> D-Erythrose 4-phosphate + D-Xylulose 5-phosphate (R01067, EC 2.2.1.1). Catalysed by transketolase: tktA (CBM981_2273).
8) D-Erythrose 4-phosphate + Glycerone phosphate => Sedoheptulose 1,7-bisphosphate. Sedoheptulose 1,7-bisphosphate <=> Glycerone phosphate + D-Erythrose 4-phosphate (R01829, EC 4.1.2.13). Catalysed by fructose-bisphosphate aldolase, class I: CBM981_0413; fructose-bisphosphate aldolase, class II: fbaA.
9) From the product of step 7: D-Erythrose 4-phosphate + D-Fructose 6-phosphate => Sedoheptulose 7-phosphate + D-Glyceraldehyde 3-phosphate. Sedoheptulose 7-phosphate + D-Glyceraldehyde 3-phosphate <=> D-Erythrose 4-phosphate + D-Fructose 6-phosphate (R08575, EC 2.2.1.2). Catalysed by transaldolase: talB (CBM981_0824).
10) From the product of step 8: Sedoheptulose 1,7-bisphosphate => Sedoheptulose 7-phosphate. Sedoheptulose 1,7-bisphosphate + H2O <=> Sedoheptulose 7-phosphate + Orthophosphate (R01845, EC 3.1.3.11, 3.1.3.37). Catalysed by fructose-1,6-bisphosphatase II / sedoheptulose-1,7-bisphosphatase: CBM981_0612.
11) Sedoheptulose 7-phosphate + D-Glyceraldehyde 3-phosphate <=> D-Ribose 5-phosphate + D-Xylulose 5-phosphate (R01641, EC 2.2.1.1). Catalysed by transketolase: tktA.
12) D-Ribose 5-phosphate <=> D-Ribulose 5-phosphate (R01056, EC 5.3.1.6). Catalysed by ribose 5-phosphate isomerase A: rpiA (CBM981_2930).
13) From the product of step 11: D-Xylulose 5-phosphate => D-Ribulose 5-phosphate. D-Ribulose 5-phosphate <=> D-Xylulose 5-phosphate (R01529, EC 5.1.3.1). Catalysed by ribulose-phosphate 3-epimerase: rpe (CBM981_0613).
14) D-Ribulose 5-phosphate => D-Ribulose 1,5-bisphosphate. ATP + D-Ribulose 5-phosphate <=> ADP + D-Ribulose 1,5-bisphosphate (R01523, EC 2.7.1.19). Catalysed by phosphoribulokinase: prkB (CBM981_0259).

Further reactions:
- Phosphoenolpyruvate => Oxaloacetate. Orthophosphate + Oxaloacetate <=> H2O + Phosphoenolpyruvate + CO2 (R00345, EC 4.1.1.31). Catalysed by phosphoenolpyruvate carboxylase: ppc (CBM981_1832).

Modules complete in this genome:
- Reductive pentose phosphate cycle (Calvin cycle) (M00165)
